Organism: Parastrongyloides trichosuri. Proteins placed by automatic annotation (unreviewed entries).

Other members. Genes: A0A0N4Z566, A0A0N5A3U5

Pathway: phosphatidylcholine biosynthesis (phospholipid metabolism) in Parastrongyloides trichosuri.
